Organism: Microbacterium aerolatum. Proteins placed by automatic annotation (unreviewed entries).

Sub-pathway: 5-aminolevulinate from L-glutamyl-tRNA(Glu)
Step 1 of 2: glutamyl-tRNA reductase (EC 1.2.1.70). Genes: hemA (MAE01_09970, A0A511AGJ7)
  (S)-4-amino-5-oxopentanoate + tRNA(Glu) + NADP(+) = L-glutamyl-tRNA(Glu) + NADPH + H(+) [RHEA:12344]
Step 2 of 2: glutamate-1-semialdehyde 2,1-aminomutase (EC 5.4.3.8). Genes: hemL (MAE01_10070, A0A511AGK4)
  (S)-4-amino-5-oxopentanoate = 5-aminolevulinate [RHEA:14265]

Sub-pathway: coproporphyrinogen-III from 5-aminolevulinate
Step 1 of 4: porphobilinogen synthase (EC 4.2.1.24). Genes: MAE01_10060 (A0A511ACF6)
  2 5-aminolevulinate = porphobilinogen + 2 H2O + H(+) [RHEA:24064]
Step 3 of 4: uroporphyrinogen-III synthase (EC 4.2.1.75). Genes: MAE01_10050 (A0A511ACE0)
  hydroxymethylbilane = uroporphyrinogen III + H2O [RHEA:18965]

Not placed at a step:
Other members. Genes: hemE (MAE01_09980, A0A511ACK6)

Pathway: protoporphyrin-IX biosynthesis (porphyrin-containing compound metabolism) in Microbacterium aerolatum.
